Organism: Bradyrhizobium commune. Proteins placed by automatic annotation (unreviewed entries).

Member: trehalose-phosphatase (EC 3.1.3.12). Genes: otsB (IC761_02635, A0A7S9H047)
  alpha,alpha-trehalose 6-phosphate + H2O = alpha,alpha-trehalose + phosphate [RHEA:23420]
Other members. Genes: treZ (IC761_08090, A0A7S9D8M6)

Pathway: trehalose biosynthesis (glycan biosynthesis) in Bradyrhizobium commune.
